Pathway: Citrate cycle (TCA cycle) - Anneissia japonica (feather star)
KEGG pathway ajc00020
Organism: Anneissia japonica (feather star) (Eukaryotes > Animals > other Deuterostomes > Echinoderms)
Derived from the reference map by orthology, which does not show that the pathway is active here.
Class: Metabolism > Carbohydrate metabolism

The citrate cycle (TCA cycle, Krebs cycle) is an important aerobic pathway for the final steps of the oxidation of carbohydrates and fatty acids. The cycle starts with acetyl-CoA, the activated form of acetate, derived from glycolysis and pyruvate oxidation for carbohydrates and from beta oxidation of fatty acids. The two-carbon acetyl group in acetyl-CoA is transferred to the four-carbon compound of oxaloacetate to form the six-carbon compound of citrate. In a series of reactions two carbons in citrate are oxidized to CO2 and the reaction pathway supplies NADH for use in the oxidative phosphorylation and other metabolic processes. The pathway also supplies important precursor metabolites including 2-oxoglutarate. At the end of the cycle the remaining four-carbon part is transformed back to oxaloacetate. According to the genome sequence data, many organisms seem to lack genes for the full cycle, but contain genes for specific segments.

## Citrate cycle (TCA cycle, Krebs cycle) (module M00009, complete in this genome)
Step 1: Acetyl-CoA + Oxaloacetate <=> Citrate. Citrate + CoA <=> Acetyl-CoA + H2O + Oxaloacetate (R00351, EC 2.3.3.1). Catalysed by citrate synthase: 117125290.
Step 2: Citrate <=> Isocitrate. Citrate <=> cis-Aconitate + H2O (R01325, EC 4.2.1.3). Catalysed by aconitate hydratase: 117120570, 117122625. Then: Isocitrate <=> cis-Aconitate + H2O (R01900, EC 4.2.1.3). Catalysed by aconitate hydratase: 117120570, 117122625. Alternatively: Citrate <=> Isocitrate (R01324, EC 4.2.1.3). Catalysed by aconitate hydratase: 117120570, 117122625.
Step 3: Isocitrate => 2-Oxoglutarate. Isocitrate + NADP+ <=> Oxalosuccinate + NADPH + H+ (R01899, EC 1.1.1.42). Catalysed by isocitrate dehydrogenase: 117107982. Then: Oxalosuccinate <=> 2-Oxoglutarate + CO2 (R00268, EC 1.1.1.42). Catalysed by isocitrate dehydrogenase: 117107982. Alternatively: Isocitrate + NADP+ <=> 2-Oxoglutarate + CO2 + NADPH + H+ (R00267, EC 1.1.1.42). Catalysed by isocitrate dehydrogenase: 117107982. Alternatively: Isocitrate + NAD+ <=> 2-Oxoglutarate + CO2 + NADH + H+ (R00709, EC 1.1.1.41). Catalysed by isocitrate dehydrogenase (NAD+): 117110729, 117119342, 117102292.
Step 4: 2-Oxoglutarate + Enzyme N6-(lipoyl)lysine => [Dihydrolipoyllysine-residue succinyltransferase] S-succinyldihydrolipoyllysine. 2-Oxoglutarate + Thiamin diphosphate <=> 3-Carboxy-1-hydroxypropyl-ThPP + CO2 (R00621, EC 1.2.4.2). Catalysed by 2-oxoglutarate dehydrogenase E1 component: 117121839. Then: 3-Carboxy-1-hydroxypropyl-ThPP + Enzyme N6-(lipoyl)lysine <=> [Dihydrolipoyllysine-residue succinyltransferase] S-succinyldihydrolipoyllysine + Thiamin diphosphate (R03316, EC 1.2.4.2). Catalysed by 2-oxoglutarate dehydrogenase E1 component: 117121839. Alternatively: 2-Oxoglutarate + Enzyme N6-(lipoyl)lysine <=> [Dihydrolipoyllysine-residue succinyltransferase] S-succinyldihydrolipoyllysine + CO2 (R01700, EC 1.2.4.2). Catalysed by 2-oxoglutarate dehydrogenase E1 component: 117121839.
Step 5: [Dihydrolipoyllysine-residue succinyltransferase] S-succinyldihydrolipoyllysine <=> Succinyl-CoA + Enzyme N6-(dihydrolipoyl)lysine. Succinyl-CoA + Enzyme N6-(dihydrolipoyl)lysine <=> CoA + [Dihydrolipoyllysine-residue succinyltransferase] S-succinyldihydrolipoyllysine (R02570, EC 2.3.1.61). Catalysed by 2-oxoglutarate dehydrogenase E2 component (dihydrolipoamide succinyltransferase): 117104424.
Step 6: Enzyme N6-(dihydrolipoyl)lysine <=> Enzyme N6-(lipoyl)lysine. Enzyme N6-(dihydrolipoyl)lysine + NAD+ <=> Enzyme N6-(lipoyl)lysine + NADH + H+ (R07618, EC 1.8.1.4). Catalysed by dihydrolipoyl dehydrogenase: 117108581.
Step 7: Succinyl-CoA <=> Succinate. GTP + Succinate + CoA <=> GDP + Orthophosphate + Succinyl-CoA (R00432, EC 6.2.1.4). Catalysed by succinyl-CoA synthetase alpha subunit: 117123668; succinyl-CoA synthetase beta subunit: 117120771, 117124772. Alternatively: ITP + Succinate + CoA <=> IDP + Orthophosphate + Succinyl-CoA (R00727, EC 6.2.1.4). Catalysed by succinyl-CoA synthetase alpha subunit: 117123668; succinyl-CoA synthetase beta subunit: 117120771, 117124772.
Step 8: Succinate <=> Fumarate. Quinone + Succinate <=> Hydroquinone + Fumarate (R02164, EC 1.3.5.1). Catalysed by succinate dehydrogenase (ubiquinone) flavoprotein subunit: 117101349; succinate dehydrogenase (ubiquinone) iron-sulfur subunit: 117100585; succinate dehydrogenase (ubiquinone) cytochrome b560 subunit: 117118746; succinate dehydrogenase (ubiquinone) membrane anchor subunit: 117111689.
Step 9: Fumarate <=> (S)-Malate. (S)-Malate <=> Fumarate + H2O (R01082, EC 4.2.1.2). Catalysed by fumarate hydratase, class I: 117101764.
Step 10: (S)-Malate <=> Oxaloacetate. (S)-Malate + NAD+ <=> Oxaloacetate + NADH + H+ (R00342, EC 1.1.1.37). Catalysed by malate dehydrogenase: 117104408; malate dehydrogenase: 117116317.

## Pyruvate oxidation, pyruvate => acetyl-CoA (module M00307, complete in this genome)
Step 1: Pyruvate + Thiamin diphosphate => 2-(alpha-Hydroxyethyl)thiamine diphosphate. Pyruvate + Thiamin diphosphate <=> 2-(alpha-Hydroxyethyl)thiamine diphosphate + CO2 (R00014, EC 1.2.4.1). Catalysed by pyruvate dehydrogenase E1 component subunit alpha: 117118704; pyruvate dehydrogenase E1 component subunit beta: 117101405, 117124632.
Step 2: 2-(alpha-Hydroxyethyl)thiamine diphosphate + Enzyme N6-(lipoyl)lysine <=> [Dihydrolipoyllysine-residue acetyltransferase] S-acetyldihydrolipoyllysine + Thiamin diphosphate (R03270, EC 1.2.4.1). Catalysed by pyruvate dehydrogenase E1 component subunit alpha: 117118704; pyruvate dehydrogenase E1 component subunit beta: 117101405, 117124632.
Step 3: [Dihydrolipoyllysine-residue acetyltransferase] S-acetyldihydrolipoyllysine <=> Acetyl-CoA + Enzyme N6-(dihydrolipoyl)lysine. Acetyl-CoA + Enzyme N6-(dihydrolipoyl)lysine <=> CoA + [Dihydrolipoyllysine-residue acetyltransferase] S-acetyldihydrolipoyllysine (R02569, EC 2.3.1.12). Catalysed by pyruvate dehydrogenase E2 component (dihydrolipoyllysine-residue acetyltransferase): 117103356.
- Alternative to steps 1-3: Pyruvate => Acetyl-CoA. Pyruvate + CoA + NAD+ <=> Acetyl-CoA + CO2 + NADH + H+ (R00209, EC 1.2.1.104). Catalysed by pyruvate dehydrogenase E1 component subunit alpha: 117118704; pyruvate dehydrogenase E1 component subunit beta: 117101405, 117124632; dihydrolipoyl dehydrogenase: 117108581; pyruvate dehydrogenase E2 component (dihydrolipoyllysine-residue acetyltransferase): 117103356.
Step 4: Enzyme N6-(dihydrolipoyl)lysine <=> Enzyme N6-(lipoyl)lysine. Reaction R07618 (117108581), as in step 6 of module M00009.

## Further reactions
- Acetyl-CoA + Oxaloacetate <=> Citrate. ATP + Citrate + CoA <=> ADP + Orthophosphate + Acetyl-CoA + Oxaloacetate (R00352, EC 2.3.3.8). Catalysed by ATP citrate (pro-S)-lyase: 117106003.
- Oxaloacetate => Phosphoenolpyruvate. GTP + Oxaloacetate <=> GDP + Phosphoenolpyruvate + CO2 (R00431, EC 4.1.1.32). Catalysed by phosphoenolpyruvate carboxykinase (GTP): 117124043.
- Oxaloacetate => Phosphoenolpyruvate. ITP + Oxaloacetate <=> IDP + Phosphoenolpyruvate + CO2 (R00726, EC 4.1.1.32). Catalysed by phosphoenolpyruvate carboxykinase (GTP): 117124043.
- Pyruvate => Oxaloacetate. ATP + Pyruvate + HCO3- <=> ADP + Orthophosphate + Oxaloacetate (R00344, EC 6.4.1.1). Catalysed by pyruvate carboxylase: 117116098.

## Compounds on the reference map, across all species
Pyruvate; Acetyl-CoA; 2-Oxoglutarate; Oxaloacetate; Succinate; Thiamin diphosphate; Phosphoenolpyruvate; Succinyl-CoA; Fumarate; (S)-Malate; Citrate; Isocitrate; cis-Aconitate; 2-(alpha-Hydroxyethyl)thiamine diphosphate; Oxalosuccinate; 3-Carboxy-1-hydroxypropyl-ThPP; Enzyme N6-(lipoyl)lysine; Enzyme N6-(dihydrolipoyl)lysine; [Dihydrolipoyllysine-residue succinyltransferase] S-succinyldihydrolipoyllysine; [Dihydrolipoyllysine-residue acetyltransferase] S-acetyldihydrolipoyllysine

## Modules complete in this genome
- Citrate cycle, first carbon oxidation, oxaloacetate => 2-oxoglutarate (M00010)
- Citrate cycle, second carbon oxidation, 2-oxoglutarate => oxaloacetate (M00011)
- Gluconeogenesis, oxaloacetate => fructose-6P (M00003)
- Citrate cycle (TCA cycle, Krebs cycle) (M00009)
- Pyruvate oxidation, pyruvate => acetyl-CoA (M00307)

## Related pathways
- Glycolysis / Gluconeogenesis; Ascorbate and aldarate metabolism; Fatty acid biosynthesis; Fatty acid elongation; Fatty acid degradation; Oxidative phosphorylation; Arginine biosynthesis; Alanine, aspartate and glutamate metabolism; Valine, leucine and isoleucine degradation; Tyrosine metabolism; D-Amino acid metabolism; Glyoxylate and dicarboxylate metabolism
